# Protein homeostasis > ubiquitin-proteasome system > 26S proteasome > 20S core particle > alpha-type components > component alpha type-5

Organism: Tripterygium wilfordii
Source: MapMan bin assignment (PLAZA 5.0)

Genes assigned to this bin (2):
- TWI14G0620
- TWI59G0435

Identifier: 19.2.5.1.1.5
Parent bin: Protein homeostasis > ubiquitin-proteasome system > 26S proteasome > 20S core particle > alpha-type components
